Neurotransmitter disorders
Organism: Bos taurus. WikiPathways WP4220.
This pathway was inferred from Homo sapiens pathway WP4220.gpml (WP4220_r128514) with a 88.0% conversion rate.
Classified as: dopamine beta-hydroxylase deficiency; neurotransmitter metabolic pathway; Parkinsonism; Segawa syndrome pathway; dystonia; tryptophan degradation pathway; dopamine degradation pathway; serotonin biosynthetic pathway; dopamine metabolic pathway; aromatic L-amino acid decarboxylase deficiency; tyrosine degradation pathway; tyrosine metabolic pathway; dopamine beta-hydroxylase deficiency pathway; Brunner Syndrome; epinephrine metabolic pathway; epinephrine degradation pathway; dopamine biosynthetic pathway; epinephrine biosynthetic pathway; serotonin metabolic pathway; aromatic L-amino acid decarboxylase deficiency pathway; tryptophan metabolic pathway

Neurotransmitters are chemical messengers which mediate, amplify, or modulate synaptic transmissions between neurons, meaning that many are involved in primary brain functions such as movement, pain threshold, memory, and so on. The are various disorders associated with neurotransmitter dysfunction, which may also be caused by defects in the neurotransmitter transporters. This pathway describes various defects including deficiencies of tyrosine hydrolyse (TH), aromatic l-amino acid decarboxylase (AADC), dopamine Beta-Hydroxylase (DBH), monoamine oxidase A, as well as the heredity dopamine transporter syndrome and the brain dopamine-serotonin vesicular transporter (VMAT2) disease. 

This pathway was inspired by Edition 5, Chapter 19 of the book of Blau (ISBN 9783030677268) (Ed.4 Chapter 31).

How the pathway is wired (the order is not curated; it follows the arrows of the diagram):
1. Norepinephrine [cytosol] -- Norepinephrine (catalysed by SLC18A2; Transport from cytosol to synaptic vesicles)
2. Norepinephrine is converted to Epinephrine (catalysed by PNMT; PMID 30372766)
3. Norepinephrine is converted to Normetanephrine (catalysed by COMT; PMID 30372766)
4. Epinephrine is converted to Metanephrine (catalysed by COMT; PMID 30372766)
5. Metanephrine is converted to Vanillylmandelic acid (catalysed by MAOA; PMID 30372766)
6. Normetanephrine is converted to 3-methoxy- 4-hydroxyphenylglycol (catalysed by MAOA; PMID 30372766)
7. BH4 is converted to qBH2 + [Biosynthesis and regeneration of tetrahydrobiopterin and catabolism of phenylalanine] ("During the hydroxylation of tyrosine, tryptophan, and phenylalanine, BH4 is converted to Q-BH2 which can be reduced to BH4 by DHPR. Q-BH2 is rearranged rapidly to the more stable 7,8-BH2 isomer which does not serve as a substrate for DHPR" [PMID:6572916]; PMID 6572916, 21550412)
8. L-Tyrosine is converted to L-Dopa (catalysed by TH:BH4 complex; linked disease: Tyrosine hydroxylase deficiency; Rhea 18202; PMID 30372766)
9. L-Dopa is converted to 3-O-methyldopa (PMID 30372766)
10. L-Dopa is converted to Dopamine (catalysed by DDC:PLP complex; linked disease: Aromatic L-amino acid decarboxylase deficiency; Rhea 12273; PMID 30372766)
11. 3-O-methyldopa is converted to Vanillactic acid (PMID 30372766)
12. Dopamine is converted to Norepinephrine (catalysed by DBH; linked disease: Dopamine beta- hydroxylase deficiency; Rhea 19118; PMID 30372766)
13. Dopamine -- Dopamine [cytosol] (catalysed by SLC6A3 [cytosol]; linked disease: Dopamine transporter deficiency; Transport from synaptic cleft to cytosol)
14. Dopamine is converted to 3-Methoxytyramine
15. Dopamine is converted to Dihydroxyphenylacetic acid (catalysed by MAOA; linked disease: Monoamine oxidase A deficiency; PMID 30372766)
16. Dopamine leads to [Biosynthesis and regeneration of tetrahydrobiopterin and catabolism of phenylalanine] (dashed line)
17. Dopamine [cytosol] -- Dopamine (catalysed by SLC18A2; linked disease: Dopamine- serotonin vesicular transport defect; Transport from cytosol to synaptic vesicles)
18. 3-Methoxytyramine is converted to Homovanillic acid (catalysed by MAOA; dashed line; Several steps involved)
19. Dihydroxyphenylacetic acid is converted to Homovanillic acid (catalysed by COMT; PMID 30372766)
20. L-Tryptophan is converted to 5-Hydroxytryptophan (catalysed by TPH, TPH1, TPH2; PMID 30372766)
21. 5-Hydroxytryptophan is converted to Serotonin (catalysed by DDC:PLP complex; linked disease: Aromatic L-amino acid decarboxylase deficiency; Rhea 18534; not found in Rhea; PMID 30372766)
22. Serotonin leads to [Biosynthesis and regeneration of tetrahydrobiopterin and catabolism of phenylalanine] (dashed line)
23. Serotonin is converted to 5-HIAL (catalysed by MAOA; linked disease: Monoamine oxidase A deficiency; PMID 30372766)
24. Serotonin leads to melatonin (dashed line; Several steps involved)
25. 5-HIAL is converted to 5-Hydroxyindoleacetic acid (catalysed by Aldehyde dehydrogenase; PMID 30372766)
26. BH4 is converted to qBH2 ("During the hydroxylation of tyrosine, tryptophan, and phenylalanine, BH4 is converted to Q-BH2 which can be reduced to BH4 by DHPR. Q-BH2 is rearranged rapidly to the more stable 7,8-BH2 isomer which does not serve as a substrate for DHPR" [PMID:6572916]; PMID 6572916, 21550412)
27. Serotonin [cytosol] -- Serotonin (catalysed by SLC18A2 [cytosol]; linked disease: Dopamine- serotonin vesicular transport defect; Transport from cytosol to synaptic vesicles)

Members (10): DBH, SLC6A3, SLC18A2, PNMT, TH, MAOA, DDC, TPH1, TPH2, COMT

Compounds: melatonin (CHEBI:16796), Dihydroxyphenylacetic acid (CHEBI:41941), 5-HIAL (PubChem-compound 74688), Vanillylmandelic acid (CHEBI:27622), Epinephrine (Wikidata Q132621), 3-methoxy- 4-hydroxyphenylglycol (Wikidata Q223097), Norepinephrine (CHEBI:72587), Dopamine (CHEBI:59905), L-Tyrosine (CHEBI:58315), Serotonin (CHEBI:28790), Normetanephrine (Wikidata Q517109), Metanephrine (HMDB0004063), Vanillactic acid (HMDB0000913), Homovanillic acid (CHEBI:545959), L-Tryptophan (CHEBI:16828), 5-Hydroxytryptophan (CHEBI:17780), 5-Hydroxyindoleacetic acid (CHEBI:27823), 3-O-methyldopa (CHEBI:82913), 3-Methoxytyramine (CHEBI:1582), L-Dopa (CHEBI:57504), PLP (CHEBI:18405), BH4 (CHEBI:30436), qBH2 (CHEBI:43120)

Linked pathways: Biosynthesis and regeneration of tetrahydrobiopterin and catabolism of phenylalanine
Diagram labels: Legend; Cytosol; Disease; Metabolite; Biomarker; Protein; Pathway; Conversion; Several steps involved; Stimulation; Catalysis; Connection to disease
Notes on components:
- 5-HIAL: AKA 5-hydroxyindoleacetaldehyde
- 3-methoxy- 4-hydroxyphenylglycol: AKA MHPG, MOPG
- DBH: AKA Dopamine beta-hydrocylase
- DBH: Located membrane-bound and intra-vesicular [PMID: 30372766]
- PNMT: AKA Phenylethanolamine N-methyltransferase
- TH: AKA Tyrosine 3-mono oxygenase, TYH
- MAOA: AKA Monoamine oxidase A
- DDC: AKA Aromatic L-amino acid decarboxylase, DCC
- TPH: AKA Tryptophan hydroxylase
- TPH1: AKA Tryptophan hydroxylase
- TPH1: Expressed in skin, gut and pineal gland (tissues where serotonint is expressed), and also in the CNS.
- TPH2: AKA Tryptophan hydroxylase
- TPH2: Expressed in neuronal cells, and the predominant isoform of the Central Nervous System (CNS).
- PLP: AKA Pyridoxal phosphate, cofactor
- BH4: AKA tetrahydropterin, cofactor
- qBH2: AKA tetrahydropterin, cofactor
- COMT: AKA Catechol-O- metyltransferase
References:
- Mark J Crabtree et al. (2011) Synthesis and recycling of tetrahydrobiopterin in endothelial function and vascular disease Nitric Oxide. PMID 21550412
- Nenad Blau et al. (2014) Physician's Guide to the Diagnosis, Treatment, and Follow-Up of Inherited Metabolic Diseases Springer-Verlag Berlin Heidelberg. ISBN 9783642403361
- Heiko Brennenstuhl et al. (2019) Inherited Disorders of Neurotransmitters: Classification and Practical Approaches for Diagnosis and Treatment Neuropediatrics .. PMID 30372766
- C A Nichol et al. (1983) Biosynthesis of tetrahydrobiopterin by de novo and salvage pathways in adrenal medulla extracts, mammalian cell cultures, and rat brain in vivo Proc Natl Acad Sci U S A .. PMID 6572916